A KEGG organism pathway
Organism: Brachyspira hyodysenteriae ATCC 27164 (Prokaryotes > Bacteria > Spirochaetota > Brachyspira)
Derived from the reference map by orthology, which does not show that the pathway is active here.

Reactions
* L-Tyrosine => L-Tyrosyl-tRNA(Tyr). ATP + L-Tyrosine + tRNA(Tyr) <=> AMP + Diphosphate + L-Tyrosyl-tRNA(Tyr) (R02918, EC 6.1.1.1). Catalysed by tyrosyl-tRNA synthetase: BHYOB78_01745.
* L-Alanine => L-Alanyl-tRNA. ATP + L-Alanine + tRNA(Ala) <=> AMP + Diphosphate + L-Alanyl-tRNA (R03038, EC 6.1.1.7). Catalysed by alanyl-tRNA synthetase: BHYOB78_08690.
* L-Arginine => L-Arginyl-tRNA(Arg). ATP + L-Arginine + tRNA(Arg) <=> AMP + Diphosphate + L-Arginyl-tRNA(Arg) (R03646, EC 6.1.1.19). Catalysed by arginyl-tRNA synthetase: BHYOB78_07150.
* L-Asparaginyl-tRNA(Asn) => L-Aspartyl-tRNA(Asn). L-Asparaginyl-tRNA(Asn) + L-Glutamate + Orthophosphate + ADP <=> L-Aspartyl-tRNA(Asn) + L-Glutamine + ATP + H2O (R04212, EC 6.3.5.6). Catalysed by aspartyl-tRNA(Asn)/glutamyl-tRNA(Gln) amidotransferase subunit A: BHYOB78_10885; aspartyl-tRNA(Asn)/glutamyl-tRNA(Gln) amidotransferase subunit B: BHYOB78_07655; aspartyl-tRNA(Asn)/glutamyl-tRNA(Gln) amidotransferase subunit C: BHYOB78_12120.
* L-Cysteine => L-Cysteinyl-tRNA(Cys). ATP + L-Cysteine + tRNA(Cys) <=> AMP + Diphosphate + L-Cysteinyl-tRNA(Cys) (R03650, EC 6.1.1.16). Catalysed by cysteinyl-tRNA synthetase: BHYOB78_08500.
* L-Glutamate => L-Glutamyl-tRNA(Gln). ATP + L-Glutamate + tRNA(Gln) <=> AMP + Diphosphate + L-Glutamyl-tRNA(Gln) (R03651, EC 6.1.1.24). Catalysed by nondiscriminating glutamyl-tRNA synthetase: BHYOB78_12855.
* Glutaminyl-tRNA => L-Glutamyl-tRNA(Gln). Glutaminyl-tRNA + L-Glutamate + Orthophosphate + ADP <=> L-Glutamyl-tRNA(Gln) + L-Glutamine + ATP + H2O (R03905, EC 6.3.5.7). Catalysed by aspartyl-tRNA(Asn)/glutamyl-tRNA(Gln) amidotransferase subunit A: BHYOB78_10885; aspartyl-tRNA(Asn)/glutamyl-tRNA(Gln) amidotransferase subunit B: BHYOB78_07655; aspartyl-tRNA(Asn)/glutamyl-tRNA(Gln) amidotransferase subunit C: BHYOB78_12120.
* Glycine => Glycyl-tRNA(Gly). ATP + Glycine + tRNA(Gly) <=> AMP + Diphosphate + Glycyl-tRNA(Gly) (R03654, EC 6.1.1.14). Catalysed by glycyl-tRNA synthetase alpha chain: BHYOB78_10295; glycyl-tRNA synthetase beta chain: BHYOB78_09725.
* L-Histidine => L-Histidyl-tRNA(His). ATP + L-Histidine + tRNA(His) <=> AMP + Diphosphate + L-Histidyl-tRNA(His) (R03655, EC 6.1.1.21). Catalysed by histidyl-tRNA synthetase: BHYOB78_00920.
* L-Isoleucine => L-Isoleucyl-tRNA(Ile). ATP + L-Isoleucine + tRNA(Ile) <=> AMP + Diphosphate + L-Isoleucyl-tRNA(Ile) (R03656, EC 6.1.1.5). Catalysed by isoleucyl-tRNA synthetase: BHYOB78_09445.
* L-Leucine => L-Leucyl-tRNA. ATP + L-Leucine + tRNA(Leu) <=> AMP + Diphosphate + L-Leucyl-tRNA (R03657, EC 6.1.1.4). Catalysed by leucyl-tRNA synthetase: BHYOB78_04870.
* L-Lysine => L-Lysyl-tRNA. ATP + L-Lysine + tRNA(Lys) <=> AMP + Diphosphate + L-Lysyl-tRNA (R03658, EC 6.1.1.6). Catalysed by lysyl-tRNA synthetase, class II: BHYOB78_10455.
* L-Methionine => L-Methionyl-tRNA. ATP + L-Methionine + tRNA(Met) <=> AMP + Diphosphate + L-Methionyl-tRNA (R03659, EC 6.1.1.10). Catalysed by methionyl-tRNA synthetase: BHYOB78_08135.
* L-Methionyl-tRNA + 10-Formyltetrahydrofolate <=> Tetrahydrofolate + N-Formylmethionyl-tRNA (R03940, EC 2.1.2.9). Catalysed by methionyl-tRNA formyltransferase: BHYOB78_00535.
* L-Phenylalanine => L-Phenylalanyl-tRNA(Phe). ATP + L-Phenylalanine + tRNA(Phe) <=> AMP + Diphosphate + L-Phenylalanyl-tRNA(Phe) (R03660, EC 6.1.1.20). Catalysed by phenylalanyl-tRNA synthetase alpha chain: BHYOB78_02380; phenylalanyl-tRNA synthetase beta chain: BHYOB78_02375.
* L-Proline => L-Prolyl-tRNA(Pro). ATP + L-Proline + tRNA(Pro) <=> AMP + Diphosphate + L-Prolyl-tRNA(Pro) (R03661, EC 6.1.1.15). Catalysed by prolyl-tRNA synthetase: BHYOB78_00780.
* L-Serine => L-Seryl-tRNA(Ser). ATP + L-Serine + tRNA(Ser) <=> AMP + Diphosphate + L-Seryl-tRNA(Ser) (R03662, EC 6.1.1.11). Catalysed by seryl-tRNA synthetase: BHYOB78_07990.
* L-Threonine => L-Threonyl-tRNA(Thr). ATP + L-Threonine + tRNA(Thr) <=> AMP + Diphosphate + L-Threonyl-tRNA(Thr) (R03663, EC 6.1.1.3). Catalysed by threonyl-tRNA synthetase: BHYOB78_12600.
* L-Tryptophan => L-Tryptophanyl-tRNA(Trp). ATP + L-Tryptophan + tRNA(Trp) <=> AMP + Diphosphate + L-Tryptophanyl-tRNA(Trp) (R03664, EC 6.1.1.2). Catalysed by tryptophanyl-tRNA synthetase: BHYOB78_00930.
* L-Valine => L-Valyl-tRNA(Val). ATP + L-Valine + tRNA(Val) <=> AMP + Diphosphate + L-Valyl-tRNA(Val) (R03665, EC 6.1.1.9). Catalysed by valyl-tRNA synthetase: BHYOB78_02215.
* L-Aspartate => L-Aspartyl-tRNA(Asp). tRNA(Asp) + L-Aspartate + ATP <=> L-Aspartyl-tRNA(Asp) + Diphosphate + AMP (R05577, EC 6.1.1.12). Catalysed by aspartyl-tRNA synthetase: BHYOB78_07080.
* L-Glutamate => L-Glutamyl-tRNA(Glu). tRNA(Glu) + L-Glutamate + ATP <=> L-Glutamyl-tRNA(Glu) + Diphosphate + AMP (R05578, EC 6.1.1.24). Catalysed by nondiscriminating glutamyl-tRNA synthetase: BHYOB78_12855.
* L-Serine => L-Seryl-tRNA(Sec). ATP + L-Serine + tRNA(Sec) <=> AMP + Diphosphate + L-Seryl-tRNA(Sec) (R08218, EC 6.1.1.11). Catalysed by seryl-tRNA synthetase: BHYOB78_07990.
* L-Seryl-tRNA(Sec) => L-Selenocysteinyl-tRNA(Sec). L-Seryl-tRNA(Sec) + Selenophosphoric acid <=> L-Selenocysteinyl-tRNA(Sec) + Orthophosphate (R08219, EC 2.9.1.1). Catalysed by L-seryl-tRNA(Ser) seleniumtransferase: BHYOB78_01200.

Other genes on the map
* BHYOB78_06480: tRNA-Ala [K14218]
* BHYOB78_00435: tRNA-Ala [K14218]
* BHYOB78_07505: tRNA-Arg [K14219]
* BHYOB78_11590: tRNA-Arg [K14219]
* BHYOB78_07485: tRNA-Arg [K14219]
* BHYOB78_09970: tRNA-Asn [K14220]
* BHYOB78_06070: tRNA-Asp [K14221]
* BHYOB78_12510: tRNA-Cys [K14222]
* BHYOB78_03775: tRNA-Gln [K14223]
* BHYOB78_11245: tRNA-Glu [K14224]
* BHYOB78_05070: tRNA-Gly [K14225]
* BHYOB78_06270: tRNA-Gly [K14225]
* BHYOB78_07500: tRNA-His [K14226]
* BHYOB78_00430: tRNA-Ile [K14227]
* BHYOB78_09170: tRNA-Leu [K14228]
* BHYOB78_02135: tRNA-Leu [K14228]
* BHYOB78_11205: tRNA-Leu [K14228]
* BHYOB78_09060: tRNA-Leu [K14228]
* BHYOB78_11240: tRNA-Lys [K14229]
* BHYOB78_02165: tRNA-Met [K14230]
* BHYOB78_02160: tRNA-Met [K14230]
* BHYOB78_07045: tRNA-Met [K14230]
* BHYOB78_11230: tRNA-Phe [K14231]
* BHYOB78_07510: tRNA-Pro [K14232]
* BHYOB78_03135: tRNA-Ser [K14233]
* BHYOB78_10515: tRNA-Ser [K14233]
* BHYOB78_11585: tRNA-Ser [K14233]
* BHYOB78_08900: tRNA-Thr [K14234]
* BHYOB78_12910: tRNA-Thr [K14234]
* BHYOB78_04595: tRNA-Trp [K14235]
* BHYOB78_11285: tRNA-Tyr [K14236]
* BHYOB78_08605: tRNA-Val [K14237]

Name of this pathway: Aminoacyl-tRNA biosynthesis - Brachyspira hyodysenteriae ATCC 27164
KEGG pathway bhd00970
Class: Genetic Information Processing > Translation
